One subsystem of Gut microbiome atlas model msp_0300, a genome-scale metabolic model of unclassified Prevotellaceae (metagenomic species pangenome msp_0300): 20 reactions.
The model file names no subsystems; reactions are grouped by the subsystem or pathway that their identifiers have in BiGG, VMH, KEGG or MetaCyc, so a group may be only a fragment of its pathway.

1. ATP:oxaloacetate carboxy-lyase (transphosphorylating), EC 4.1.1.49
   ATP + Oxaloacetate + H+ → ADP + CO2 + Phosphoenolpyruvate  (cytosol)

2. ATP:pyruvate O2-phosphotransferase, EC 2.7.1.40
   ADP + Phosphoenolpyruvate → ATP + Pyruvate  (cytosol)

3. pyruvate:thiamin diphosphate acetaldehydetransferase, EC 1.2.4.1, 2.2.1.6, 4.1.1.1
   Pyruvate + TPP + H+ → CO2 + 2-Hydroxyethyl-ThPP  (cytosol)

4. 2-(alpha-Hydroxyethyl)thiamine diphosphate:lipoamide, EC 1.2.4.1
   Lipoamide + 2-Hydroxyethyl-ThPP → TPP + S-Acetyldihydrolipoamide  (cytosol)

5. pyruvate:ferredoxin 2-oxidoreductase (CoA-acetylating), EC 1.2.7.1
   CoA + Pyruvate + 2 Oxidizedferredoxin → CO2 + Acetyl-CoA + 2 H+ + 2 Reducedferredoxin  (cytosol)

6. 2-Phospho-D-glycerate hydro-lyase, EC 4.2.1.11
   2-Phospho-D-glycerate ⇌ H2O + Phosphoenolpyruvate  (cytosol)

7. Ethanol:NAD+ oxidoreductase, EC 1.1.1.1, 1.1.1.71
   NAD + Ethanol ⇌ NADH + H+ + Acetaldehyde  (cytosol)

8. Acetaldehyde:NAD+ oxidoreductase, EC 1.2.1.3, 1.2.1.5
   H2O + NAD + Acetaldehyde → NADH + Acetate + 2 H+  (cytosol)

9. Acetate:CoA ligase (AMP-forming), EC 6.2.1.1
   ATP + CoA + Acetate + H+ → PPi + AMP + Acetyl-CoA  (cytosol)

10. alpha-D-Glucose 1-phosphate 1,6-phosphomutase, EC 5.4.2.2, 5.4.2.5
   Glucose-1-phosphate ⇌ D-glucose-6-phosphate  (cytosol)

11. alpha-D-Glucose 6-phosphate ketol-isomerase, EC 5.1.3.15, 5.3.1.9
   D-glucose-6-phosphate ⇌ beta-D-Glucose 6-phosphate  (cytosol)

12. beta-D-Glucose 6-phosphate ketol-isomerase, EC 5.3.1.9
   beta-D-Glucose 6-phosphate ⇌ D-fructose-6-phosphate  (cytosol)

13. D-Glyceraldehyde-3-phosphate ketol-isomerase, EC 5.3.1.1
   Glyceraldehyde3-phosphate ⇌ Glycerone-phosphate  (cytosol)

14. D-Glyceraldehyde-3-phosphate:NAD+ oxidoreductase(phosphorylating), EC 1.2.1.12, 1.2.1.13, 1.2.1.59
   NAD + Phosphate + Glyceraldehyde3-phosphate ⇌ NADH + 1,3-Bisphospho-D-glycerate  (cytosol)

15. ATP:3-phospho-D-glycerate 1-phosphotransferase, EC 2.7.2.3
   ADP + 1,3-Bisphospho-D-glycerate → ATP + H+ + 3-Phosphoglycerate  (cytosol)

16. 2-Phospho-D-glycerate 2,3-phosphomutase, EC 5.4.2.1, 5.4.2.4
   2-Phospho-D-glycerate ⇌ 3-Phosphoglycerate  (cytosol)

17. alpha-D-Glucose 1-epimerase, EC 5.1.3.3
   D-Glucose ⇌ beta-D-Glucose  (cytosol)

18. ATP:D-glucose 6-phosphotransferase, EC 2.7.1.1, 2.7.1.2
   ATP + beta-D-Glucose → ADP + beta-D-Glucose 6-phosphate  (cytosol)

19. Arbutin 6-phosphate glucohydrolase, EC 3.2.1.86
   H2O + Arbutin-6P → Quinol + beta-D-Glucose 6-phosphate  (cytosol)

20. Salicin 6-phosphate glucohydrolase, EC 3.2.1.86
   H2O + Salicin-6P → beta-D-Glucose 6-phosphate + Saligenin  (cytosol)

Subsystem: Glycolysis / Gluconeogenesis